Pathway: Selenocompound metabolism - Acetivibrio clariflavus
KEGG pathway ccl00450
Organism: Acetivibrio clariflavus (Prokaryotes > Bacteria > Clostridia > Acetivibrio)
Derived from the reference map by orthology, which does not show that the pathway is active here.
Class: Metabolism > Metabolism of other amino acids

Reactions
* Selenate => Adenylyl selenate. ATP + Selenate <=> Diphosphate + Adenylyl selenate (R04929, EC 2.7.7.4). Catalysed by bifunctional enzyme CysN/CysC: Clocl_3417; sulfate adenylyltransferase subunit 2: Clocl_3418.
* L-Selenocysteine => L-Selenocystathionine. O-Phosphorylhomoserine + L-Selenocysteine <=> L-Selenocystathionine + Orthophosphate (R04944, EC 2.5.1.48). Catalysed by cystathionine gamma-synthase: Clocl_3421.
* L-Selenocystathionine => Selenohomocysteine. L-Selenocystathionine + H2O <=> Selenohomocysteine + Ammonia + Pyruvate (R04941, EC 4.4.1.13). Catalysed by cysteine-S-conjugate beta-lyase: Clocl_2730.
* Selenohomocysteine => L-Selenomethionine. Selenohomocysteine + 5-Methyltetrahydropteroyltri-L-glutamate <=> L-Selenomethionine + Tetrahydropteroyltri-L-glutamate (R09365, EC 2.1.1.13). Catalysed by 5-methyltetrahydrofolate--homocysteine methyltransferase: Clocl_2004.
* L-Selenomethionine => Selenomethionyl-tRNA(Met). ATP + L-Selenomethionine + tRNA(Met) <=> AMP + Diphosphate + Selenomethionyl-tRNA(Met) (R04773, EC 6.1.1.10). Catalysed by methionyl-tRNA synthetase: Clocl_4020.
* L-Selenocysteine => L-Selenocystathionine. O-Succinyl-L-homoserine + L-Selenocysteine <=> L-Selenocystathionine + Succinate (R04946, EC 2.5.1.48). Catalysed by cystathionine gamma-synthase: Clocl_3421.
* Selenite => Hydrogen selenide. Hydrogen selenide + 3 NADP+ + 3 H2O <=> Selenite + 3 NADPH + 5 H+ (R03596, EC 1.8.1.9). Catalysed by thioredoxin reductase (NADPH): Clocl_0605, Clocl_0606.
* Methylselenic acid => Methaneselenol. 2 NADPH + 2 H+ + Methylselenic acid <=> 2 NADP+ + 2 H2O + Methaneselenol (R09372, EC 1.8.1.9). Catalysed by thioredoxin reductase (NADPH): Clocl_0605, Clocl_0606.
